Porphyrin metabolism - Bacteroides eggerthii
KEGG pathway beg00860
Organism: Bacteroides eggerthii (Prokaryotes > Bacteria > Bacteroidota > Bacteroides)
Derived from the reference map by orthology, which does not show that the pathway is active here.
Class: Metabolism > Metabolism of cofactors and vitamins

## Cobalamin biosynthesis, cobyrinate a,c-diamide => cobalamin (module M00122, complete in this genome)
1) Cob(II)yrinate a,c diamide => Adenosyl cobyrinate a,c diamide. 2 ATP + 2 Cob(II)yrinate a,c diamide + [Reduced NADPH---hemoprotein reductase] <=> 2 Triphosphate + 2 Adenosyl cobyrinate a,c diamide + [Oxidized NADPH---hemoprotein reductase] (R12184, EC 2.5.1.17). Catalysed by cob(I)alamin adenosyltransferase: cobO (INE88_02027).
2) Adenosyl cobyrinate a,c diamide => Adenosyl cobyrinate hexaamide. Adenosyl cobyrinate a,c diamide + 4 L-Glutamine + 4 ATP + 4 H2O <=> Adenosyl cobyrinate hexaamide + 4 L-Glutamate + 4 Orthophosphate + 4 ADP (R05225, EC 6.3.5.10). Catalysed by adenosylcobyric acid synthase: INE88_03881.
3) Adenosyl cobyrinate hexaamide => Adenosyl cobinamide. ATP + Adenosyl cobyrinate hexaamide + (R)-1-Aminopropan-2-ol <=> ADP + Orthophosphate + Adenosyl cobinamide (R07302, EC 6.3.1.10). Catalysed by adenosylcobinamide-phosphate synthase: cobD_1 (INE88_03879).
4) Adenosyl cobinamide => Adenosyl cobinamide phosphate. Adenosyl cobinamide + ATP <=> Adenosyl cobinamide phosphate + ADP (R05221, EC 2.7.1.156). Catalysed by adenosylcobinamide kinase / adenosylcobinamide-phosphate guanylyltransferase: cobP (INE88_03875). Alternatively: Adenosyl cobinamide + GTP <=> Adenosyl cobinamide phosphate + GDP (R06558, EC 2.7.1.156). Catalysed by adenosylcobinamide kinase / adenosylcobinamide-phosphate guanylyltransferase: cobP.
  Alternative to steps 3-4: Adenosyl cobyrinate hexaamide => Adenosyl cobinamide phosphate. Adenosyl cobyrinate hexaamide + D-1-Aminopropan-2-ol O-phosphate + ATP <=> Adenosyl cobinamide phosphate + ADP + Orthophosphate (R06529, EC 6.3.1.10). Catalysed by adenosylcobinamide-phosphate synthase: cobD_1.
5) Adenosyl cobinamide phosphate => Adenosine-GDP-cobinamide. Adenosyl cobinamide phosphate + GTP <=> Adenosine-GDP-cobinamide + Diphosphate (R05222, EC 2.7.7.62). Catalysed by adenosylcobinamide kinase / adenosylcobinamide-phosphate guanylyltransferase: cobP.
6) New starting compound: Dimethylbenzimidazole => N1-(5-Phospho-alpha-D-ribosyl)-5,6-dimethylbenzimidazole. Nicotinate D-ribonucleotide + Dimethylbenzimidazole <=> Nicotinate + N1-(5-Phospho-alpha-D-ribosyl)-5,6-dimethylbenzimidazole + H+ (R04148, EC 2.4.2.21). Catalysed by nicotinate-nucleotide--dimethylbenzimidazole phosphoribosyltransferase: cobT (INE88_03876).
7) N1-(5-Phospho-alpha-D-ribosyl)-5,6-dimethylbenzimidazole => alpha-Ribazole. N1-(5-Phospho-alpha-D-ribosyl)-5,6-dimethylbenzimidazole + H2O <=> alpha-Ribazole + Orthophosphate (R04594, EC 3.1.3.73). Catalysed by alpha-ribazole phosphatase: cobC (INE88_03878).
8) Adenosine-GDP-cobinamide + alpha-Ribazole => Cobamide coenzyme. Cobamide coenzyme + GMP <=> Adenosine-GDP-cobinamide + alpha-Ribazole (R05223, EC 2.7.8.26). Catalysed by adenosylcobinamide-GDP ribazoletransferase: cobS (INE88_03877).

## Further reactions
  L-Glutamate => L-Glutamyl-tRNA(Glu). tRNA(Glu) + L-Glutamate + ATP <=> L-Glutamyl-tRNA(Glu) + Diphosphate + AMP (R05578, EC 6.1.1.17). Catalysed by glutamyl-tRNA synthetase: gltX (INE88_02036).
  Hydroxymethylbilane => Uroporphyrinogen III. Hydroxymethylbilane <=> Uroporphyrinogen III + H2O (R03165, EC 4.2.1.75). Catalysed by uroporphyrinogen-III synthase: INE88_01813.
  Cob(I)yrinate a,c diamide => Adenosyl cobyrinate a,c diamide. Cob(I)yrinate a,c diamide + ATP <=> Adenosyl cobyrinate a,c diamide + Triphosphate (R05220, EC 2.5.1.17). Catalysed by cob(I)alamin adenosyltransferase: cobO.
  Cob(I)alamin => Cobamide coenzyme. ATP + Cob(I)alamin <=> Triphosphate + Cobamide coenzyme (R01492, EC 2.5.1.17). Catalysed by cob(I)alamin adenosyltransferase: cobO.
  L-Threonine O-3-phosphate => D-1-Aminopropan-2-ol O-phosphate. L-Threonine O-3-phosphate <=> D-1-Aminopropan-2-ol O-phosphate + CO2 (R06530, EC 4.1.1.81). Catalysed by threonine-phosphate decarboxylase: cobD_2 (INE88_03880).
  Cobinamide => Adenosyl cobinamide. ATP + Cobinamide <=> Triphosphate + Adenosyl cobinamide (R07268, EC 2.5.1.17). Catalysed by cob(I)alamin adenosyltransferase: cobO.

## Modules complete in this genome
  Cobalamin biosynthesis, cobyrinate a,c-diamide => cobalamin (M00122)
